Organism: Homo sapiens

Predicted complexes listed under this subunit:
- SLC27A2, [this subunit], ITPRIPL2, PNPLA3 [hu.MAP3]

Subunit: SLC4A8